A KEGG organism pathway
Organism: Cellulosimicrobium sp. TH-20 (Prokaryotes > Bacteria > Actinomycetota > Cellulosimicrobium)
Projected from a reference pathway through KEGG orthologs, so not all of it need apply to this organism.

## Reactions
- Cyclohexane-1-carboxylate => trans-4-Hydroxycyclohexanecarboxylate. Cyclohexane-1-carboxylate + 2 Reduced ferredoxin + Oxygen + 2 H+ <=> trans-4-Hydroxycyclohexanecarboxylate + 2 Oxidized ferredoxin + H2O (R13327, EC 1.14.15.40). Catalysed by 3-phenylpropionate/trans-cinnamate dioxygenase ferredoxin reductase component: B8281_01910, B8281_06840, B8281_17135.
- Catechol => 2-Hydroxymuconate semialdehyde. Catechol + Oxygen <=> 2-Hydroxymuconate semialdehyde (R00816, EC 1.13.11.2). Catalysed by catechol 2,3-dioxygenase: B8281_08295.
- 3-Oxoadipyl-CoA => Succinyl-CoA + Acetyl-CoA. Succinyl-CoA + Acetyl-CoA <=> CoA + 3-Oxoadipyl-CoA (R00829, EC 2.3.1.16). Catalysed by acetyl-CoA acyltransferase: B8281_13845.
- 2-Carboxy-2,5-dihydro-5-oxofuran-2-acetate <=> 2-Oxo-2,3-dihydrofuran-5-acetate. 2-Carboxy-2,5-dihydro-5-oxofuran-2-acetate <=> 2-Oxo-2,3-dihydrofuran-5-acetate + CO2 (R03470, EC 4.1.1.44). Catalysed by 4-carboxymuconolactone decarboxylase: B8281_09960.
- 3-Oxopimeloyl-CoA => Glutaryl-CoA. 3-Oxopimeloyl-CoA + CoA <=> Glutaryl-CoA + Acetyl-CoA (R05586, EC 2.3.1.16). Catalysed by acetyl-CoA acyltransferase: B8281_13845.
- Glutaryl-CoA => Crotonoyl-CoA. Glutaryl-CoA + Electron-transferring flavoprotein <=> Crotonoyl-CoA + Reduced electron-transferring flavoprotein + CO2 (R02488, EC 1.3.8.6). Catalysed by glutaryl-CoA dehydrogenase: B8281_06470.
- Acetoacetyl-CoA => Acetyl-CoA. 2 Acetyl-CoA <=> CoA + Acetoacetyl-CoA (R00238, EC 2.3.1.16, 2.3.1.9). Catalysed by acetyl-CoA C-acetyltransferase: B8281_00940, B8281_06465, B8281_15540, B8281_16605; acetyl-CoA acyltransferase: B8281_13845.
- 3-Sulfocatechol => 2-Hydroxymuconate. 3-Sulfocatechol + Oxygen + H2O <=> 2-Hydroxymuconate + Sulfite (R07795, EC 1.13.11.2). Catalysed by catechol 2,3-dioxygenase: B8281_08295.

The pathway described above: Benzoate degradation - Cellulosimicrobium sp. TH-20
KEGG pathway cet00362
Class: Metabolism > Xenobiotics biodegradation and metabolism
